EMBL GEMs Helicobacter typhlonius, a genome-scale metabolic model of Helicobacter typhlonius: subsystems with one or two reactions
The model file names no subsystems; reactions are grouped by the subsystem or pathway that their identifiers have in BiGG, VMH, KEGG or MetaCyc, so a group may be only a fragment of its pathway.

1. Acyl-CoA dehydrogenase (butanoyl-CoA), EC 1.3.99.2
   Crotonoyl-CoA + H+ + Nicotinamide adenine dinucleotide - reduced -> Butanoyl-CoA + Nicotinamide adenine dinucleotide  (cytosol)
   Genes: BN2458_RS01875 [WP_034342121_1]
2. Acyl-CoA dehydrogenase (hexanoyl-CoA), EC 1.3.1.44
   H+ + Trans-Hex-2-enoyl-CoA + Nicotinamide adenine dinucleotide - reduced -> Hexanoyl-CoA (n-C6:0CoA) + Nicotinamide adenine dinucleotide  (cytosol)
   Genes: BN2458_RS01875 [WP_034342121_1]
Subsystem: Fatty Acid Degradation

1. Acylphosphatase (2), EC 3.6.1.7
   Acetyl phosphate + H2O -> Acetate + H+ + Phosphate  (cytosol)
   Genes: BN2458_RS05420 [WP_034327710_1]
Subsystem: Pyruvate Met

1. 4 amino 5 hydroxymethyl 2 methylpyrimidine synthetase
   5-amino-1-(5-phospho-D-ribosyl)imidazole + 2 H+ -> 4-Amino-5-hydroxymethyl-2-methylpyrimidine + Glycolaldehyde + Phosphate  (cytosol)
   Genes: thiC [WP_034325568_1]
Subsystem: Thiamine metabolism

1. Phosphoribosylaminoimidazole carboxylase, EC 4.1.1.21
   5-amino-1-(5-phospho-D-ribosyl)imidazole + CO2 <-> 5-amino-1-(5-phospho-D-ribosyl)imidazole-4-carboxylate + H+  (cytosol)
   Genes: purE [WP_034328201_1]
Subsystem: IMP Biosynthesis

1. Alcohol dehydrogenase  glycerol  NADP, EC 1.1.1.72
   D-Glyceraldehyde + H+ + Nicotinamide adenine dinucleotide phosphate - reduced -> Glycerol + Nicotinamide adenine dinucleotide phosphate  (cytosol)
   Genes: WP_064504580.1
Subsystem: Glycerolipid metabolism

1. Methylglyoxal synthase, EC 4.2.3.3
   Dihydroxyacetone phosphate -> Methylglyoxal + Phosphate  (cytosol)
   Genes: none (spontaneous)
2. Aldose reductase (methylglyoxal), EC 1.1.1.-
   H+ + Methylglyoxal + Nicotinamide adenine dinucleotide phosphate - reduced -> Acetol + Nicotinamide adenine dinucleotide phosphate  (cytosol)
   Genes: BN2458_RS00060 [WP_034342638_1]
Subsystem: Methylglyoxal Metabolism

1. Anthranilate synthase 2, EC 4.1.3.27
   Chorismate + Ammonium -> Anthranilate + H+ + H2O + Pyruvate  (cytosol)
   Genes: BN2458_RS06245 [WP_034326448_1] and BN2458_RS03125 [WP_034327669_1]
Subsystem: Phenylalanine, tyrosine and tryptophan biosynthesis

1. L-arginine transport via ABC system, EC 3.6.3.21
   ATP [cytosol] + H2O [cytosol] + L-Arginine [extracellular space] -> ADP [cytosol] + L-Arginine [cytosol] + H+ [cytosol] + Phosphate [cytosol]
   Genes: BN2458_RS04270 [WP_034327218_1] and BN2458_RS04275 [WP_034327219_1] and WP_052082112.1
Subsystem: ATP-driven transport

1. Arginase, EC 3.5.3.1
   L-Arginine + H2O -> Ornithine + Urea  (cytosol)
   Genes: BN2458_RS00140 [WP_034342481_1]
Subsystem: Urea cycle/amino group metabolism

1. CCP, EC 1.11.1.5
   2 H+ + Hydrogen peroxide + 2 Ferrocytochrome c-553 -> 2 H2O + 2 Ferricytochrome c-553  (cytosol)
   Genes: BN2458_RS01345 [WP_034342399_1]
Subsystem: ROS Detoxification

1. CDAPPA HP, EC 3.6.1.26
   H2O + CDP-Diacylglycerol Hp specific -> CMP + 2 H+ + Phosphatidic acid Hp specific  (cytosol)
2. DASYN HP, EC 2.7.7.41
   CTP + H+ + Phosphatidic acid Hp specific <-> Diphosphate + CDP-Diacylglycerol Hp specific  (cytosol)
   Genes: BN2458_RS02535 [WP_034342172_1]
Subsystem: Glycerolipid Synthesis

1. CHOLINE-SULFATASE-RXN, EC 3.1.6.6
   H2O + Choline sulfate -> Choline + H+ + Sulfate  (cytosol)
   Genes: WP_034327017.1
Subsystem: Alternate Carbon and Nitrogen source, Amines and Polyamines Metabolism

1. CTP synthase  NH3, EC 6.3.4.2
   ATP + Ammonium + UTP -> ADP + CTP + 2 H+ + Phosphate  (cytosol)
   Genes: pyrG [WP_034326815_1]
Subsystem: Nucleotide Metabolism

1. Menauinol oxidase  72 protons
   4 H+ [cytosol] + 0.5 O2 [cytosol] + Menaquinol 7 [cytosol] -> H2O [cytosol] + 4 H+ [extracellular space] + Menaquinone 7 [cytosol]
2. NADH dehydrogenase  Menaquinone 7  no proton
   H+ + Nicotinamide adenine dinucleotide - reduced + Menaquinone 7 -> Nicotinamide adenine dinucleotide + Menaquinol 7  (cytosol)
   Genes: BN2458_RS00530 [WP_034328108_1]
Subsystem: Membrane bioenergetics

1. DCTP deaminase, EC 3.5.4.13
   CTP + H+ + H2O -> Ammonium + UTP  (cytosol)
   Genes: dcd [WP_034328372_1]
2. Nucleoside-triphosphatase (UTP), EC 3.6.1.5
   H2O + UTP -> H+ + Phosphate + UDP  (cytosol)
   Genes: BN2458_RS07835 [WP_034342975_1]
Subsystem: Pyrimidine metabolism

1. Palmitoyl CoA desaturase  n C160CoA   n C161CoA, EC 1.14.19.1
   H+ + Nicotinamide adenine dinucleotide phosphate - reduced + O2 + Palmitoyl-CoA (n-C16:0CoA) -> 2 H2O + Hexadecenoyl-CoA (n-C16:1CoA) + Nicotinamide adenine dinucleotide phosphate  (cytosol)
Subsystem: Fatty Acid Metabolism

1. DHORD3, EC 1.3.3.1
   (S)-Dihydroorotate + Menaquinone 6 <-> Orotate + Menaquinol 6  (cytosol)
   Genes: WP_081951363.1
Subsystem: UTP/CTP de novo Synthesis

1. Fatty acid  CoA ligase  hexadecanoate, EC 6.2.1.3
   ATP + Coenzyme A + Hexadecanoate (n-C16:0) -> AMP + Palmitoyl-CoA (n-C16:0CoA) + Diphosphate  (cytosol)
2. Fatty acid  CoA ligase  octadecanoate, EC 6.2.1.3
   ATP + Coenzyme A + Octadecanoate (n-C18:0) -> AMP + Diphosphate + Stearoyl-CoA (n-C18:0CoA)  (cytosol)
Subsystem: Fatty acid activation

1. D Fructose 1 phosphate D glyceraldehyde 3 phosphate lyase, EC 4.1.2.13
   D-Fructose 1-phosphate <-> Dihydroxyacetone phosphate + D-Glyceraldehyde  (cytosol)
   Genes: BN2458_RS05305 [WP_058122060_1]
2. Mannose 1 phosphate guanylyltransferase, EC 2.7.7.13
   GTP + H+ + D-Mannose 1-phosphate -> GDP-D-mannose + Diphosphate  (cytosol)
   Genes: BN2458_RS00235 [WP_034343589_1]
Subsystem: Fructose and mannose metabolism

1. Formate dehydrogenase, EC 1.2.1.2
   Formate + Nicotinamide adenine dinucleotide -> CO2 + Nicotinamide adenine dinucleotide - reduced  (cytosol)
   Genes: fdhD [WP_034343615_1] and BN2458_RS06220 [WP_082628719_1]
Subsystem: Methane metabolism

1. Formate Dehydrogenase(Ferredoxin dependent)
   CO2 + H+ + Ferredoxin (reduced form 4:2) -> Formate + Ferredoxin (oxidized form 4:2)  (cytosol)
   Genes: BN2458_RS06220 [WP_082628719_1]
Subsystem: Wood Ljungadhl Pathway

1. FRD5, EC 1.3.99.1
   Fumarate + Menaquinol 6 -> Succinate + Menaquinone 6  (cytosol)
   Genes: BN2458_RS08580 [WP_034327135_1] and BN2458_RS08575 [WP_034327136_1] and BN2458_RS08570 [WP_034327137_1]
2. Pyruvate carboxylase, EC 6.4.1.1
   ATP + Bicarbonate + Pyruvate -> ADP + H+ + Oxaloacetate + Phosphate  (cytosol)
   Genes: BN2458_RS04680 [WP_034328184_1] or (BN2458_RS04680 [WP_034328184_1] and oadA [WP_034343874_1])
Subsystem: TCA cycle

1. Glyoxalate carboligase, EC 4.1.1.47
   2 Glyoxylate + H+ -> 2-Hydroxy-3-oxopropanoate + CO2  (cytosol)
2. Glycerate kinase, EC 2.7.1.31
   ATP + (R)-Glycerate -> 3-Phospho-D-glycerate + ADP + H+  (cytosol)
Subsystem: Glyoxylate Metabolism

1. Glycolate oxidase, EC 1.1.3.15
   Glycolate + O2 -> Glyoxylate + Hydrogen peroxide  (cytosol)
   Genes: BN2458_RS07500 [WP_034326964_1]
Subsystem: Glyoxylate and dicarboxylate metabolism

1. HCO3 equilibration reaction, EC 4.2.1.1
   CO2 + H2O <-> H+ + Bicarbonate  (cytosol)
   Genes: BN2458_RS02070 [WP_034325523_1] or BN2458_RS05530 [WP_034326045_1] (can also be spontaneous)
Subsystem: Butanoate metabolism

1. Inositol 2-dehydrogenase, EC 1.1.1.18
   Myo-Inositol + Nicotinamide adenine dinucleotide -> H+ + Nicotinamide adenine dinucleotide - reduced + 2-Inosose  (cytosol)
   Genes: BN2458_RS07360 [WP_034327011_1]
2. 3-oxoacid CoA-transferase (Succinyl-CoA: acetoacetate), EC 2.8.3.5
   Acetoacetate + Succinyl-CoA -> Acetoacetyl-CoA + Succinate  (cytosol)
   Genes: BN2458_RS02790 [WP_034326003_1]
Subsystem: Central Metabolism

1. 2C-methyl-D-erythritol 2,4 cyclodiphosphate dehydratase
   2-C-methyl-D-erythritol 2,4-cyclodiphosphate + H+ -> 1-hydroxy-2-methyl-2-(E)-butenyl 4-diphosphate + H2O  (cytosol)
   Genes: ispG [WP_034343497_1]
Subsystem: Polyprenyl Metabolism

1. Myo Inositol 1 phosphate synthase, EC 5.5.1.4
   D-Glucose 6-phosphate -> 1D-myo-Inositol 1-phosphate  (cytosol)
Subsystem: Inositol phosphate metabolism

1. Nucleoside-triphosphatase (ATP), EC 3.6.4.9
   ATP + H2O -> ADP + H+ + Phosphate  (cytosol)
   Genes: BN2458_RS09305 [WP_034327857_1] or ftsH [WP_034328022_1]
2. ATP maintenance requirement, EC 3.6.1.15, 3.6.1.3, 3.6.1.5
   ATP + H2O -> ADP + H+ + Phosphate  (cytosol)
   Genes: none (spontaneous)
Subsystem: Biomass and maintenance functions

1. NTRARz
   Nitrate + Reduced thioredoxin -> H2O + Nitrite + Oxidized thioredoxin  (cytosol)
   Genes: BN2458_RS06910 [WP_034327346_1]
Subsystem: Nitrite metabolism

1. Phenylacetic acid transport via outer membrane porin
   Phenylacetic acid [extracellular space] <-> Phenylacetic acid [periplasm]
Subsystem: Aromatic Acid Breakdown

1. PDH2
   Coenzyme A + FMN + H+ + Pyruvate -> Acetyl-CoA + CO2 + Reduced FMN  (cytosol)
   Genes: BN2458_RS02550 [WP_034328254_1] and BN2458_RS02555 [WP_034328256_1] and BN2458_RS02560 [WP_034328258_1] and BN2458_RS02565 [WP_034328260_1]
Subsystem: Glycolysis

1. Polyphosphate kinase
   ATP + Diphosphate -> ADP + Inorganic triphosphate  (cytosol)
   Genes: ppk2 [WP_034325921_1] or BN2458_RS07000 [WP_034343267_1]
2. Polyphosphate kinase
   ATP + Phosphate -> ADP + Diphosphate  (cytosol)
   Genes: ppk2 [WP_034325921_1]
Subsystem: Respiration

1. Phosphoribosylformylglycinamidine synthase, EC 6.3.5.3
   ATP + N2-Formyl-N1-(5-phospho-D-ribosyl)glycinamide + L-Glutamine + H2O -> ADP + 2-(Formamido)-N1-(5-phospho-D-ribosyl)acetamidine + L-Glutamate + 2 H+ + Phosphate  (cytosol)
   Genes: purQ [WP_034326109_1] and purS [WP_034326110_1] and purL [WP_034326560_1]
Subsystem: Nucleotides and nucleic acids

1. Succinyl-coA reductase (NADPH), EC 1.2.1.76
   H+ + Nicotinamide adenine dinucleotide phosphate - reduced + Succinyl-CoA <-> Coenzyme A + Nicotinamide adenine dinucleotide phosphate + Succinic semialdehyde  (cytosol)
Subsystem: Oxidoreduction of electron transfer metabolites

1. Succinate transport via ABC system
   ATP [cytosol] + H2O [cytosol] + Succinate [extracellular space] -> ADP [cytosol] + H+ [cytosol] + Phosphate [cytosol] + Succinate [cytosol]
   Genes: BN2458_RS04400 [WP_034326550_1]
Subsystem: SUCC transport

1. Succinate:fumarate antiporter
   Succinate [cytosol] + Fumarate [extracellular space] <-> Fumarate [cytosol] + Succinate [extracellular space]
   Genes: WP_034325963.1 or BN2458_RS02815 [WP_034326007_1]
Subsystem: FUM transport

1. L-allo-Threonine Aldolase, EC 4.1.2.5
   L-Allo-threonine -> Acetaldehyde + Glycine  (cytosol)
Subsystem: Glycine, serine, alanine, and threonine metabolism

1. TMDSf, EC 2.1.1.45
   DUMP + Reduced FMN + 5,10-Methylenetetrahydrofolate -> DTMP + FMN + 5,6,7,8-Tetrahydrofolate  (cytosol)
   Genes: thyX [WP_034326400_1]
Subsystem: Nucleotide interconversion